DTTP biosynthesis in Agrocybe pediades

Class: Pyrimidine metabolism. Proteins placed by automatic annotation (unreviewed entries).

Member: thymidylate synthase (EC 2.1.1.45). Genes: D9613_010759 (A0A8H4VMG6)
  dUMP + (6R)-5,10-methylene-5,6,7,8-tetrahydrofolate = 7,8-dihydrofolate + dTMP [RHEA:12104]
